RELN: predicted functional interactions
Reactome functional interaction network. Organism: Homo sapiens.

- RELN has a predicted functional interaction (classifier score) with APP (0.91), EFNB2 (0.91), EFNB3 (0.91).